A KEGG organism pathway
Organism: Streptomyces qaidamensis (Prokaryotes > Bacteria > Actinomycetota > Streptomyces)
Derived from the reference map by orthology, which does not show that the pathway is active here.

Genes:
* A4E84_06855: D-alanyl-D-alanine dipeptidase [K08641; EC 3.4.13.22]
* A4E84_28490: D-alanine--D-alanine ligase A [K01921; EC 6.3.2.4]
* A4E84_24490: alanine racemase [K01775; EC 5.1.1.1]
* A4E84_10780: UDP-N-acetylmuramoyl-tripeptide--D-alanyl-D-alanine ligase [K01929; EC 6.3.2.10]
* A4E84_10775: phospho-N-acetylmuramoyl-pentapeptide-transferase [K01000; EC 2.7.8.13]
* A4E84_10760: UDP-N-acetylglucosamine--N-acetylmuramyl-(pentapeptide) pyrophosphoryl-undecaprenol N-acetylglucosamine transferase [K02563; EC 2.4.1.227]
* A4E84_06145: endonuclease [K18353]
* A4E84_11640: hypothetical protein [K18353]

This pathway is Vancomycin resistance - Streptomyces qaidamensis.
KEGG pathway stsi01502
Class: Human Diseases > Drug resistance: antimicrobial
